A KEGG organism pathway
Organism: Sinocyclocheilus grahami (golden-line barbel) (Eukaryotes > Animals > Fishes > Cypriniformes)
The steps and any description are KEGG's general ones. This genome's genes are matched to them by orthology.

Reaction sequence 1:
1) Acyl-CoA + Acetyl-CoA => 3-Oxoacyl-CoA. Acyl-CoA + Acetyl-CoA <=> CoA + 3-Oxoacyl-CoA (R00391, EC 2.3.1.16). Catalysed by acetyl-CoA acyltransferase 2: acaa2 (107559599); acetyl-CoA acyltransferase: 107550362, hadhb (107593292).
2) 3-Oxoacyl-CoA <=> (3S)-3-Hydroxyacyl-CoA. (3S)-3-Hydroxyacyl-CoA + NAD+ <=> 3-Oxoacyl-CoA + NADH + H+ (R01778, EC 1.1.1.211, 1.1.1.35). Catalysed by 3-hydroxyacyl-CoA dehydrogenase: hadh (107583243), 107594428; enoyl-CoA hydratase / long-chain 3-hydroxyacyl-CoA dehydrogenase: 107550361, hadhaa (107593272), 107594700, 107600864.
3) (3S)-3-Hydroxyacyl-CoA <=> trans-2,3-Dehydroacyl-CoA. (3S)-3-Hydroxyacyl-CoA <=> trans-2,3-Dehydroacyl-CoA + H2O (R02685, EC 4.2.1.17). Catalysed by enoyl-CoA hydratase: echs1 (107552936), 107601864; enoyl-CoA hydratase / long-chain 3-hydroxyacyl-CoA dehydrogenase: 107550361, hadhaa, 107594700, 107600864.
4) trans-2,3-Dehydroacyl-CoA => Acyl-CoA. Acyl-CoA + NADP+ <=> trans-2,3-Dehydroacyl-CoA + NADPH + H+ (R07162, EC 1.3.1.38). Catalysed by mitochondrial enoyl-[acyl-carrier protein] reductase / trans-2-enoyl-CoA reductase: 107560497, mecr (107598945).
5) From the substrate of step 1: Butanoyl-CoA + Acetyl-CoA => 3-Oxohexanoyl-CoA. Acetyl-CoA + Butanoyl-CoA <=> CoA + 3-Oxohexanoyl-CoA (R01177, EC 2.3.1.16). Catalysed by acetyl-CoA acyltransferase 2: acaa2; acetyl-CoA acyltransferase: 107550362, hadhb.
6) 3-Oxohexanoyl-CoA <=> (S)-Hydroxyhexanoyl-CoA. (S)-Hydroxyhexanoyl-CoA + NAD+ <=> 3-Oxohexanoyl-CoA + NADH + H+ (R04748, EC 1.1.1.211, 1.1.1.35). Catalysed by 3-hydroxyacyl-CoA dehydrogenase: hadh, 107594428; enoyl-CoA hydratase / long-chain 3-hydroxyacyl-CoA dehydrogenase: 107550361, hadhaa, 107594700, 107600864.
7) (S)-Hydroxyhexanoyl-CoA <=> trans-Hex-2-enoyl-CoA. (S)-Hydroxyhexanoyl-CoA <=> trans-Hex-2-enoyl-CoA + H2O (R04749, EC 4.2.1.17). Catalysed by enoyl-CoA hydratase: echs1, 107601864; enoyl-CoA hydratase / long-chain 3-hydroxyacyl-CoA dehydrogenase: 107550361, hadhaa, 107594700, 107600864.
8) trans-Hex-2-enoyl-CoA => Hexanoyl-CoA. trans-Hex-2-enoyl-CoA + NADPH + H+ <=> Hexanoyl-CoA + NADP+ (R06985, EC 1.3.1.38). Catalysed by mitochondrial enoyl-[acyl-carrier protein] reductase / trans-2-enoyl-CoA reductase: 107560497, mecr.
9) Hexanoyl-CoA + Acetyl-CoA => 3-Oxooctanoyl-CoA. Hexanoyl-CoA + Acetyl-CoA <=> CoA + 3-Oxooctanoyl-CoA (R04747, EC 2.3.1.16). Catalysed by acetyl-CoA acyltransferase 2: acaa2; acetyl-CoA acyltransferase: 107550362, hadhb.
10) 3-Oxooctanoyl-CoA <=> (S)-3-Hydroxyoctanoyl-CoA. (S)-3-Hydroxyoctanoyl-CoA + NAD+ <=> 3-Oxooctanoyl-CoA + NADH + H+ (R04745, EC 1.1.1.211, 1.1.1.35). Catalysed by 3-hydroxyacyl-CoA dehydrogenase: hadh, 107594428; enoyl-CoA hydratase / long-chain 3-hydroxyacyl-CoA dehydrogenase: 107550361, hadhaa, 107594700, 107600864.
11) (S)-3-Hydroxyoctanoyl-CoA <=> trans-Oct-2-enoyl-CoA. (S)-3-Hydroxyoctanoyl-CoA <=> trans-Oct-2-enoyl-CoA + H2O (R04746, EC 4.2.1.17). Catalysed by enoyl-CoA hydratase: echs1, 107601864; enoyl-CoA hydratase / long-chain 3-hydroxyacyl-CoA dehydrogenase: 107550361, hadhaa, 107594700, 107600864.
12) trans-Oct-2-enoyl-CoA => Octanoyl-CoA. Octanoyl-CoA + NADP+ <=> trans-Oct-2-enoyl-CoA + NADPH + H+ (R03776, EC 1.3.1.38). Catalysed by mitochondrial enoyl-[acyl-carrier protein] reductase / trans-2-enoyl-CoA reductase: 107560497, mecr.
13) Octanoyl-CoA + Acetyl-CoA => 3-Oxodecanoyl-CoA. Octanoyl-CoA + Acetyl-CoA <=> CoA + 3-Oxodecanoyl-CoA (R03778, EC 2.3.1.16). Catalysed by acetyl-CoA acyltransferase 2: acaa2; acetyl-CoA acyltransferase: 107550362, hadhb.
14) 3-Oxodecanoyl-CoA <=> (S)-Hydroxydecanoyl-CoA. (S)-Hydroxydecanoyl-CoA + NAD+ <=> 3-Oxodecanoyl-CoA + NADH + H+ (R04743, EC 1.1.1.211, 1.1.1.35). Catalysed by 3-hydroxyacyl-CoA dehydrogenase: hadh, 107594428; enoyl-CoA hydratase / long-chain 3-hydroxyacyl-CoA dehydrogenase: 107550361, hadhaa, 107594700, 107600864.
15) (S)-Hydroxydecanoyl-CoA <=> trans-Dec-2-enoyl-CoA. (S)-Hydroxydecanoyl-CoA <=> trans-Dec-2-enoyl-CoA + H2O (R04744, EC 4.2.1.17). Catalysed by enoyl-CoA hydratase: echs1, 107601864; enoyl-CoA hydratase / long-chain 3-hydroxyacyl-CoA dehydrogenase: 107550361, hadhaa, 107594700, 107600864.
16) trans-Dec-2-enoyl-CoA => Decanoyl-CoA. Decanoyl-CoA + NADP+ <=> trans-Dec-2-enoyl-CoA + NADPH + H+ (R04753, EC 1.3.1.38). Catalysed by mitochondrial enoyl-[acyl-carrier protein] reductase / trans-2-enoyl-CoA reductase: 107560497, mecr.
17) Decanoyl-CoA + Acetyl-CoA => 3-Oxododecanoyl-CoA. Decanoyl-CoA + Acetyl-CoA <=> CoA + 3-Oxododecanoyl-CoA (R04742, EC 2.3.1.16). Catalysed by acetyl-CoA acyltransferase 2: acaa2; acetyl-CoA acyltransferase: 107550362, hadhb.
18) 3-Oxododecanoyl-CoA <=> (S)-3-Hydroxydodecanoyl-CoA. (S)-3-Hydroxydodecanoyl-CoA + NAD+ <=> 3-Oxododecanoyl-CoA + NADH + H+ (R04741, EC 1.1.1.211, 1.1.1.35). Catalysed by 3-hydroxyacyl-CoA dehydrogenase: hadh, 107594428; enoyl-CoA hydratase / long-chain 3-hydroxyacyl-CoA dehydrogenase: 107550361, hadhaa, 107594700, 107600864.
19) (S)-3-Hydroxydodecanoyl-CoA <=> 2-trans-Dodecenoyl-CoA. (S)-3-Hydroxydodecanoyl-CoA <=> 2-trans-Dodecenoyl-CoA + H2O (R04170, EC 4.2.1.17). Catalysed by enoyl-CoA hydratase: echs1, 107601864; enoyl-CoA hydratase / long-chain 3-hydroxyacyl-CoA dehydrogenase: 107550361, hadhaa, 107594700, 107600864.
20) 2-trans-Dodecenoyl-CoA => Lauroyl-CoA. Lauroyl-CoA + NADP+ <=> 2-trans-Dodecenoyl-CoA + NADPH + H+ (R03856, EC 1.3.1.38). Catalysed by mitochondrial enoyl-[acyl-carrier protein] reductase / trans-2-enoyl-CoA reductase: 107560497, mecr.
21) Lauroyl-CoA + Acetyl-CoA => 3-Oxotetradecanoyl-CoA. Lauroyl-CoA + Acetyl-CoA <=> CoA + 3-Oxotetradecanoyl-CoA (R03858, EC 2.3.1.16). Catalysed by acetyl-CoA acyltransferase 2: acaa2; acetyl-CoA acyltransferase: 107550362, hadhb.
22) 3-Oxotetradecanoyl-CoA <=> (S)-3-Hydroxytetradecanoyl-CoA. (S)-3-Hydroxytetradecanoyl-CoA + NAD+ <=> 3-Oxotetradecanoyl-CoA + NADH (R04739, EC 1.1.1.211, 1.1.1.35). Catalysed by 3-hydroxyacyl-CoA dehydrogenase: hadh, 107594428; enoyl-CoA hydratase / long-chain 3-hydroxyacyl-CoA dehydrogenase: 107550361, hadhaa, 107594700, 107600864.
23) (S)-3-Hydroxytetradecanoyl-CoA <=> trans-Tetradec-2-enoyl-CoA. (S)-3-Hydroxytetradecanoyl-CoA <=> trans-Tetradec-2-enoyl-CoA + H2O (R04740, EC 4.2.1.17). Catalysed by enoyl-CoA hydratase: echs1, 107601864; enoyl-CoA hydratase / long-chain 3-hydroxyacyl-CoA dehydrogenase: 107550361, hadhaa, 107594700, 107600864.
24) trans-Tetradec-2-enoyl-CoA => Tetradecanoyl-CoA. Tetradecanoyl-CoA + NADP+ <=> trans-Tetradec-2-enoyl-CoA + NADPH + H+ (R03989, EC 1.3.1.38). Catalysed by mitochondrial enoyl-[acyl-carrier protein] reductase / trans-2-enoyl-CoA reductase: 107560497, mecr.
25) Tetradecanoyl-CoA + Acetyl-CoA => 3-Oxopalmitoyl-CoA. Tetradecanoyl-CoA + Acetyl-CoA <=> CoA + 3-Oxopalmitoyl-CoA (R03991, EC 2.3.1.16). Catalysed by acetyl-CoA acyltransferase 2: acaa2; acetyl-CoA acyltransferase: 107550362, hadhb.
26) 3-Oxopalmitoyl-CoA <=> (S)-3-Hydroxyhexadecanoyl-CoA. (S)-3-Hydroxyhexadecanoyl-CoA + NAD+ <=> 3-Oxopalmitoyl-CoA + NADH + H+ (R04737, EC 1.1.1.211, 1.1.1.35). Catalysed by 3-hydroxyacyl-CoA dehydrogenase: hadh, 107594428; enoyl-CoA hydratase / long-chain 3-hydroxyacyl-CoA dehydrogenase: 107550361, hadhaa, 107594700, 107600864.
27) (S)-3-Hydroxyhexadecanoyl-CoA <=> trans-Hexadec-2-enoyl-CoA. (S)-3-Hydroxyhexadecanoyl-CoA <=> trans-Hexadec-2-enoyl-CoA + H2O (R04738, EC 4.2.1.17). Catalysed by enoyl-CoA hydratase: echs1, 107601864; enoyl-CoA hydratase / long-chain 3-hydroxyacyl-CoA dehydrogenase: 107550361, hadhaa, 107594700, 107600864.
28) trans-Hexadec-2-enoyl-CoA => Palmitoyl-CoA. Palmitoyl-CoA + NADP+ <=> trans-Hexadec-2-enoyl-CoA + NADPH + H+ (R01278, EC 1.3.1.38). Catalysed by mitochondrial enoyl-[acyl-carrier protein] reductase / trans-2-enoyl-CoA reductase: 107560497, mecr.

Further reactions:
  Palmitoyl-CoA => Hexadecanoic acid. Palmitoyl-CoA + H2O <=> CoA + Hexadecanoic acid (R01274, EC 3.1.2.2, 3.1.2.22). Catalysed by acyl-coenzyme A thioesterase 1/2/4: 107595264; palmitoyl-protein thioesterase: ppt2b (107563334), 107582233, 107586894, 107589449, 107591677; acyl-coenzyme A thioesterase 7: acot7 (107595775), 107602443.
  Malonyl-CoA + Very-long-chain acyl-CoA => Very-long-chain 3-oxoacyl-CoA. Very-long-chain acyl-CoA + Malonyl-CoA <=> Very-long-chain 3-oxoacyl-CoA + CO2 + CoA (R10825, EC 2.3.1.199). Catalysed by elongation of very long chain fatty acids protein 6: 107555311, 107565931, elovl6 (107569830), 107595159; elongation of very long chain fatty acids protein 2: elovl2 (107565488); elongation of very long chain fatty acids protein 5: elovl5 (107570555), 107597698, 107597699; elongation of very long chain fatty acids protein 1: elovl1a (107553254), elovl1b (107562086), 107602768; elongation of very long chain fatty acids protein 4: 107558740, elovl4a (107559048), elovl8b (107585829), 107599298, elovl8a (107602526); elongation of very long chain fatty acids protein 7: elovl7 (107548300), elovl7b (107588931), 107599803, 107602232.
  Very-long-chain 3-oxoacyl-CoA => Very-long-chain (3R)-3-hydroxyacyl-CoA. Very-long-chain (3R)-3-hydroxyacyl-CoA + NADP+ <=> Very-long-chain 3-oxoacyl-CoA + NADPH + H+ (R10826, EC 1.1.1.330). Catalysed by 17beta-estradiol 17-dehydrogenase / very-long-chain 3-oxoacyl-CoA reductase: hsd17b12a (107573907), 107596111, 107596439, 107598857, hsd17b12b (107600455).
  Very-long-chain (3R)-3-hydroxyacyl-CoA => Very-long-chain trans-2,3-dehydroacyl-CoA. Very-long-chain (3R)-3-hydroxyacyl-CoA <=> Very-long-chain trans-2,3-dehydroacyl-CoA + H2O (R10827, EC 4.2.1.134). Catalysed by very-long-chain (3R)-3-hydroxyacyl-CoA dehydratase: 107555901, 107558397, 107568855, hacd1 (107571282), 107580446, 107583769, hacd2 (107596067), 107596982.
  Very-long-chain trans-2,3-dehydroacyl-CoA => Long-chain acyl-CoA. Very-long-chain acyl-CoA + NADP+ <=> Very-long-chain trans-2,3-dehydroacyl-CoA + NADPH + H+ (R10828, EC 1.3.1.93). Catalysed by very-long-chain enoyl-CoA reductase: 107564537, 107573605, 107594239, 107599304, 107602715.
  Long-chain acyl-CoA => Long-chain fatty acid. Long-chain acyl-CoA + H2O <=> Long-chain fatty acid + CoA (R09450, EC 3.1.2.2). Catalysed by acyl-coenzyme A thioesterase 1/2/4: 107595264; acyl-coenzyme A thioesterase THEM4: them4 (107596683); acyl-coenzyme A thioesterase 7: acot7, 107602443; acyl-coenzyme A thioesterase MBLAC2: mblac2 (107557430).

Compounds on the reference map, across all species:
Acetyl-CoA; Acyl-CoA; Malonyl-CoA; Butanoyl-CoA; Palmitoyl-CoA; Fatty acid; Hexadecanoic acid; 3-Oxoacyl-CoA; 2,3-Dehydroacyl-CoA; Long-chain fatty acid; (3S)-3-Hydroxyacyl-CoA; trans-2,3-Dehydroacyl-CoA; Lauroyl-CoA; Octanoyl-CoA; Tetradecanoyl-CoA; Long-chain acyl-CoA; 2-trans-Dodecenoyl-CoA; (S)-3-Hydroxyhexadecanoyl-CoA; 3-Oxopalmitoyl-CoA; (S)-3-Hydroxytetradecanoyl-CoA; 3-Oxotetradecanoyl-CoA; (S)-3-Hydroxydodecanoyl-CoA; 3-Oxododecanoyl-CoA; (S)-Hydroxydecanoyl-CoA; 3-Oxodecanoyl-CoA; (S)-3-Hydroxyoctanoyl-CoA; 3-Oxooctanoyl-CoA; (S)-Hydroxyhexanoyl-CoA; 3-Oxohexanoyl-CoA; Hexanoyl-CoA; trans-Hex-2-enoyl-CoA; trans-Hexadec-2-enoyl-CoA; trans-Tetradec-2-enoyl-CoA; Decanoyl-CoA; trans-Dec-2-enoyl-CoA; trans-Oct-2-enoyl-CoA; Very-long-chain acyl-CoA; Very-long-chain 3-oxoacyl-CoA; Very-long-chain (3R)-3-hydroxyacyl-CoA; Very-long-chain trans-2,3-dehydroacyl-CoA

Name of this pathway: Fatty acid elongation - Sinocyclocheilus grahami (golden-line barbel)
KEGG pathway sgh00062
Class: Metabolism > Lipid metabolism

Modules complete in this genome:
  Fatty acid elongation in endoplasmic reticulum (M00415)
  Fatty acid elongation in mitochondria (M00085)

Related pathways:
  Fatty acid degradation
